EMBL GEMs Buchnera aphidicola Diuraphis noxia: Cell Envelope Biosynthesis
Organism: Buchnera aphidicola Diuraphis noxia
81 reactions and 18 genes.
The model file names no subsystems; reactions are grouped by the subsystem or pathway that their identifiers have in BiGG, VMH, KEGG or MetaCyc, so a group may be only a fragment of its pathway.

- Acetoacetyl-ACP + H+ + Nicotinamide adenine dinucleotide phosphate - reduced <=> (3R)-3-Hydroxyacyl-[acyl-carrier protein] + Nicotinamide adenine dinucleotide phosphate in the cytosol. 3-oxoacyl-[acyl-carrier-protein] reductase (n-C4:0) (EC 1.1.1.100), encoded by WP_075433378.1.
- (3R)-3-Hydroxyacyl-[acyl-carrier protein] => But-2-enoyl-[acyl-carrier protein] + H2O in the cytosol. 3-hydroxyacyl-[acyl-carrier-protein] dehydratase (n-C4:0) (EC 4.2.1.58), encoded by WP_075433280.1.
- But-2-enoyl-[acyl-carrier protein] + H+ + Nicotinamide adenine dinucleotide - reduced => Butyryl-ACP (n-C4:0ACP) + Nicotinamide adenine dinucleotide in the cytosol. Enoyl-[acyl-carrier-protein] reductase (NADH) (n-C4:0) (EC 2.3.1.-), encoded by WP_075433302.1.
- Butyryl-ACP (n-C4:0ACP) + H+ + Malonyl-[acyl-carrier protein] => 3-Oxohexanoyl-[acyl-carrier protein] + Acyl carrier protein + CO2 in the cytosol. 3-oxoacyl-[acyl-carrier-protein] synthase (n-C6:0) (EC 2.3.1.86), encoded by WP_075433152.1.
- 3-Oxohexanoyl-[acyl-carrier protein] + H+ + Nicotinamide adenine dinucleotide phosphate - reduced <=> (R)-3-Hydroxyhexanoyl-[acyl-carrier protein] + Nicotinamide adenine dinucleotide phosphate in the cytosol. 3-oxoacyl-[acyl-carrier-protein] reductase (n-C6:0) (EC 2.3.1.86), encoded by WP_075433378.1.
- (R)-3-Hydroxyhexanoyl-[acyl-carrier protein] => H2O + Trans-Hex-2-enoyl-[acyl-carrier protein] in the cytosol. 3-hydroxyacyl-[acyl-carrier-protein] dehydratase (n-C6:0) (EC 4.2.1.59), encoded by WP_075433280.1.
- H+ + Nicotinamide adenine dinucleotide - reduced + Trans-Hex-2-enoyl-[acyl-carrier protein] => Hexanoyl-ACP (n-C6:0ACP) + Nicotinamide adenine dinucleotide in the cytosol. Enoyl-[acyl-carrier-protein] reductase (NADH) (n-C6:0) (EC 2.3.1.-), encoded by WP_075433302.1.
- H+ + Hexanoyl-ACP (n-C6:0ACP) + Malonyl-[acyl-carrier protein] => 3-Oxooctanoyl-[acyl-carrier protein] + Acyl carrier protein + CO2 in the cytosol. 3-oxoacyl-[acyl-carrier-protein] synthase (n-C8:0) (EC 2.3.1.86), encoded by WP_075433152.1.
- 3-Oxooctanoyl-[acyl-carrier protein] + H+ + Nicotinamide adenine dinucleotide phosphate - reduced <=> (R)-3-Hydroxyoctanoyl-[acyl-carrier protein] + Nicotinamide adenine dinucleotide phosphate in the cytosol. 3-oxoacyl-[acyl-carrier-protein] reductase (n-C8:0) (EC 2.3.1.86), encoded by WP_075433378.1.
- (R)-3-Hydroxyoctanoyl-[acyl-carrier protein] => H2O + Trans-Oct-2-enoyl-[acyl-carrier protein] in the cytosol. 3-hydroxyacyl-[acyl-carrier-protein] dehydratase (n-C8:0) (EC 4.2.1.59), encoded by WP_075433280.1.
- H+ + Nicotinamide adenine dinucleotide - reduced + Trans-Oct-2-enoyl-[acyl-carrier protein] => Nicotinamide adenine dinucleotide + Octanoyl-ACP (n-C8:0ACP) in the cytosol. Enoyl-[acyl-carrier-protein] reductase (NADH) (n-C8:0) (EC 2.3.1.-), encoded by WP_075433302.1.
- H+ + Malonyl-[acyl-carrier protein] + Octanoyl-ACP (n-C8:0ACP) => 3-Oxodecanoyl-[acyl-carrier protein] + Acyl carrier protein + CO2 in the cytosol. 3-oxoacyl-[acyl-carrier-protein] synthase (n-C10:0) (EC 2.3.1.86), encoded by WP_075433152.1.
- 3-Oxodecanoyl-[acyl-carrier protein] + H+ + Nicotinamide adenine dinucleotide phosphate - reduced <=> (R)-3-Hydroxydecanoyl-[acyl-carrier protein] + Nicotinamide adenine dinucleotide phosphate in the cytosol. 3-oxoacyl-[acyl-carrier-protein] reductase (n-C10:0) (EC 2.3.1.86), encoded by WP_075433378.1.
- (R)-3-Hydroxydecanoyl-[acyl-carrier protein] => H2O + Trans-Dec-2-enoyl-[acyl-carrier protein] in the cytosol. 3-hydroxyacyl-[acyl-carrier-protein] dehydratase (n-C10:0) (EC 4.2.1.59), encoded by WP_075433280.1.
- H+ + Nicotinamide adenine dinucleotide - reduced + Trans-Dec-2-enoyl-[acyl-carrier protein] => Decanoyl-ACP (n-C10:0ACP) + Nicotinamide adenine dinucleotide in the cytosol. Enoyl-[acyl-carrier-protein] reductase (NADH) (n-C10:0) (EC 2.3.1.-), encoded by WP_075433302.1.
- Decanoyl-ACP (n-C10:0ACP) + H+ + Malonyl-[acyl-carrier protein] => 3-Oxododecanoyl-[acyl-carrier protein] + Acyl carrier protein + CO2 in the cytosol. 3-oxoacyl-[acyl-carrier-protein] synthase (n-C12:0) (EC 2.3.1.86), encoded by WP_075433152.1.
- 3-Oxododecanoyl-[acyl-carrier protein] + H+ + Nicotinamide adenine dinucleotide phosphate - reduced <=> (R)-3-Hydroxydodecanoyl-[acyl-carrier protein] + Nicotinamide adenine dinucleotide phosphate in the cytosol. 3-oxoacyl-[acyl-carrier-protein] reductase (n-C12:0) (EC 2.3.1.86), encoded by WP_075433378.1.
- (R)-3-Hydroxydodecanoyl-[acyl-carrier protein] => H2O + Trans-Dodec-2-enoyl-[acyl-carrier protein] in the cytosol. 3-hydroxyacyl-[acyl-carrier-protein] dehydratase (n-C12:0) (EC 4.2.1.59), encoded by WP_075433280.1.
- H+ + Nicotinamide adenine dinucleotide - reduced + Trans-Dodec-2-enoyl-[acyl-carrier protein] => Dodecanoyl-ACP (n-C12:0ACP) + Nicotinamide adenine dinucleotide in the cytosol. Enoyl-[acyl-carrier-protein] reductase (NADH) (n-C12:0) (EC 2.3.1.-), encoded by WP_075433302.1.
- Dodecanoyl-ACP (n-C12:0ACP) + H+ + Malonyl-[acyl-carrier protein] => 3-Oxotetradecanoyl-[acyl-carrier protein] + Acyl carrier protein + CO2 in the cytosol. 3-oxoacyl-[acyl-carrier-protein] synthase (n-C14:0) (EC 2.3.1.86), encoded by WP_075433152.1.
- 3-Oxotetradecanoyl-[acyl-carrier protein] + H+ + Nicotinamide adenine dinucleotide phosphate - reduced <=> (R)-3-Hydroxytetradecanoyl-[acyl-carrier protein] + Nicotinamide adenine dinucleotide phosphate in the cytosol. 3-oxoacyl-[acyl-carrier-protein] reductase (n-C14:0) (EC 2.3.1.86), encoded by WP_075433378.1.
- (R)-3-Hydroxytetradecanoyl-[acyl-carrier protein] => H2O + Trans-Tetradec-2-enoyl-[acyl-carrier protein] in the cytosol. 3-hydroxyacyl-[acyl-carrier-protein] dehydratase (n-C14:0) (EC 4.2.1.59), encoded by WP_075433280.1.
- H+ + Nicotinamide adenine dinucleotide - reduced + Trans-Tetradec-2-enoyl-[acyl-carrier protein] => Myristoyl-ACP (n-C14:0ACP) + Nicotinamide adenine dinucleotide in the cytosol. Enoyl-[acyl-carrier-protein] reductase (NADH) (n-C14:0) (EC 2.3.1.-), encoded by WP_075433302.1.
- H+ + Malonyl-[acyl-carrier protein] + Myristoyl-ACP (n-C14:0ACP) => 3-Oxohexadecanoyl-[acyl-carrier protein] + Acyl carrier protein + CO2 in the cytosol. 3-oxoacyl-[acyl-carrier-protein] synthase (n-C16:0) (EC 2.3.1.86), encoded by WP_075433152.1.
- 3-Oxohexadecanoyl-[acyl-carrier protein] + H+ + Nicotinamide adenine dinucleotide phosphate - reduced <=> R-3-hydroxypalmitoyl-[acyl-carrier protein] + Nicotinamide adenine dinucleotide phosphate in the cytosol. 3-oxoacyl-[acyl-carrier-protein] reductase (n-C16:0) (EC 2.3.1.86), encoded by WP_075433378.1.
- R-3-hydroxypalmitoyl-[acyl-carrier protein] => H2O + Trans-Hexadec-2-enoyl-[acyl-carrier protein] in the cytosol. 3-hydroxyacyl-[acyl-carrier-protein] dehydratase (n-C16:0) (EC 4.2.1.59), encoded by WP_075433280.1.
- H+ + Nicotinamide adenine dinucleotide - reduced + Trans-Hexadec-2-enoyl-[acyl-carrier protein] => Nicotinamide adenine dinucleotide + Palmitoyl-ACP (n-C16:0ACP) in the cytosol. Enoyl-[acyl-carrier-protein] reductase (NADH) (n-C16:0) (EC 1.3.1.9), encoded by WP_075433302.1.
- H+ + Malonyl-[acyl-carrier protein] + Palmitoyl-ACP (n-C16:0ACP) => 3-Oxooctadecanoyl-[acyl-carrier protein] + Acyl carrier protein + CO2 in the cytosol. 3-oxoacyl-[acyl-carrier-protein] synthase (n-C18:0) (EC 2.3.1.41), encoded by WP_075433152.1.
- 3-Oxooctadecanoyl-[acyl-carrier protein] + H+ + Nicotinamide adenine dinucleotide phosphate - reduced <=> (R)-3-Hydroxyoctadecanoyl-[acyl-carrier protein] + Nicotinamide adenine dinucleotide phosphate in the cytosol. 3-oxoacyl-[acyl-carrier-protein] reductase (n-C18:0) (EC 1.1.1.100), encoded by WP_075433378.1.
- (R)-3-Hydroxyoctadecanoyl-[acyl-carrier protein] => H2O + Trans-octadec-2-enoyl-[acyl-carrier protein] in the cytosol. 3-hydroxyacyl-[acyl-carrier-protein] dehydratase (n-C18:0) (EC 4.2.1.61), encoded by WP_075433280.1.
- H+ + Nicotinamide adenine dinucleotide - reduced + Trans-octadec-2-enoyl-[acyl-carrier protein] => Nicotinamide adenine dinucleotide + Octadecanoyl-ACP (n-C18:0ACP) in the cytosol. Enoyl-[acyl-carrier-protein] reductase (NADH) (n-C18:0) (EC 1.3.1.9), encoded by WP_075433302.1.
- H+ + Nicotinamide adenine dinucleotide phosphate - reduced + Trans-octadec-2-enoyl-[acyl-carrier protein] => Nicotinamide adenine dinucleotide phosphate + Octadecanoyl-ACP (n-C18:0ACP) in the cytosol. Enoyl-[acyl-carrier-protein] reductase (NADPH) (n-C18:0) (EC 1.3.1.10), encoded by WP_075433302.1.
- Acyl carrier protein + ATP + Tetradecenoate (n-C14:1) => AMP + Diphosphate + Cis-tetradec-7-enoyl-[acyl-carrier protein] (n-C14:1) in the cytosol. Acyl-[acyl-carrier-protein] synthetase  (n-C14:1) (EC 6.2.1.20), no gene assigned.
- H+ + Malonyl-[acyl-carrier protein] + Cis-tetradec-7-enoyl-[acyl-carrier protein] (n-C14:1) => 3-oxo-cis-palm-9-eoyl-[acyl-carrier protein] + Acyl carrier protein + CO2 in the cytosol. 3-oxoacyl-[acyl-carrier-protein] synthase (n-C16:1) (EC 2.3.1.41), encoded by WP_075433152.1.
- 3-oxo-cis-palm-9-eoyl-[acyl-carrier protein] + H+ + Nicotinamide adenine dinucleotide phosphate - reduced => (R)-3-hydroxy-cis-palm-9-eoyl-[acyl-carrier protein] + Nicotinamide adenine dinucleotide phosphate in the cytosol. 3-oxoacyl-[acyl-carrier-protein] reductase (n-C16:1) (EC 1.1.1.100), encoded by WP_075433378.1.
- (R)-3-hydroxy-cis-palm-9-eoyl-[acyl-carrier protein] => H2O + Trans-3-cis-9-palmitoleoyl-[acyl-carrier protein] in the cytosol. 3-hydroxyacyl-[acyl-carrier-protein] dehydratase (n-C16:1) (EC 4.2.1.61), encoded by WP_075433280.1.
- H+ + Nicotinamide adenine dinucleotide - reduced + Trans-3-cis-9-palmitoleoyl-[acyl-carrier protein] => Cis-hexadec-9-enoyl-[acyl-carrier protein] (n-C16:1) + Nicotinamide adenine dinucleotide in the cytosol. Enoyl-[acyl-carrier-protein] reductase (NADH) (n-C16:1) (EC 1.3.1.9), encoded by WP_075433302.1.
- H+ + Cis-hexadec-9-enoyl-[acyl-carrier protein] (n-C16:1) + Malonyl-[acyl-carrier protein] => 3-oxo-cis-vacc-11-enoyl-[acyl-carrier protein] + Acyl carrier protein + CO2 in the cytosol. 3-oxoacyl-[acyl-carrier-protein] synthase (n-C18:1) (EC 2.3.1.179), no gene assigned.
- 3-oxo-cis-vacc-11-enoyl-[acyl-carrier protein] + H+ + Nicotinamide adenine dinucleotide phosphate - reduced => (R)-3-hydroxy-cis-vacc-11-enoyl-[acyl-carrier protein] + Nicotinamide adenine dinucleotide phosphate in the cytosol. 3-oxoacyl-[acyl-carrier-protein] reductase (n-C18:1) (EC 1.1.1.100), encoded by WP_075433378.1.
- (R)-3-hydroxy-cis-vacc-11-enoyl-[acyl-carrier protein] => H2O + Trans-3-cis-11-vacceoyl-[acyl-carrier protein] in the cytosol. 3-hydroxyacyl-[acyl-carrier-protein] dehydratase (n-C18:1) (EC 4.2.1.61), encoded by WP_075433280.1.
- H+ + Nicotinamide adenine dinucleotide - reduced + Trans-3-cis-11-vacceoyl-[acyl-carrier protein] => Nicotinamide adenine dinucleotide + Cis-octadec-11-enoyl-[acyl-carrier protein] (n-C18:1) in the cytosol. Enoyl-[acyl-carrier-protein] reductase (NADH) (n-C18:1) (EC 1.3.1.9), encoded by WP_075433302.1.
- H+ + Nicotinamide adenine dinucleotide phosphate - reduced + Trans-3-cis-11-vacceoyl-[acyl-carrier protein] => Nicotinamide adenine dinucleotide phosphate + Cis-octadec-11-enoyl-[acyl-carrier protein] (n-C18:1) in the cytosol. Enoyl-[acyl-carrier-protein] reductase (NADPH) (n-C18:1) (EC 1.3.1.10), encoded by WP_075433302.1.
- H+ + Nicotinamide adenine dinucleotide phosphate - reduced + Trans-3-cis-9-palmitoleoyl-[acyl-carrier protein] => Cis-hexadec-9-enoyl-[acyl-carrier protein] (n-C16:1) + Nicotinamide adenine dinucleotide phosphate in the cytosol. Enoyl-[acyl-carrier-protein] reductase (NADPH) (n-C16:1) (EC 1.3.1.10), encoded by WP_075433302.1.
- H2O + Palmitoyl-ACP (n-C16:0ACP) => Acyl carrier protein + H+ + Hexadecanoate (n-C16:0) in the cytosol. Fatty-acyl-ACP hydrolase (EC 3.1.2.14), no gene assigned.
- H+ + Nicotinamide adenine dinucleotide phosphate - reduced + Trans-Hexadec-2-enoyl-[acyl-carrier protein] => Nicotinamide adenine dinucleotide phosphate + Palmitoyl-ACP (n-C16:0ACP) in the cytosol. Enoyl-[acyl-carrier-protein] reductase (NADPH) (n-C16:0) (EC 1.3.1.10), encoded by WP_075433302.1.
- H+ + Nicotinamide adenine dinucleotide phosphate - reduced + Trans-Tetradec-2-enoyl-[acyl-carrier protein] => Myristoyl-ACP (n-C14:0ACP) + Nicotinamide adenine dinucleotide phosphate in the cytosol. Enoyl-[acyl-carrier-protein] reductase (NADPH) (n-C14:0) (EC 2.3.1.86), encoded by WP_075433302.1.
- H+ + Nicotinamide adenine dinucleotide phosphate - reduced + Trans-Dodec-2-enoyl-[acyl-carrier protein] => Dodecanoyl-ACP (n-C12:0ACP) + Nicotinamide adenine dinucleotide phosphate in the cytosol. Enoyl-[acyl-carrier-protein] reductase (NADPH) (n-C12:0) (EC 2.3.1.86), encoded by WP_075433302.1.
- H+ + Nicotinamide adenine dinucleotide phosphate - reduced + Trans-Dec-2-enoyl-[acyl-carrier protein] => Decanoyl-ACP (n-C10:0ACP) + Nicotinamide adenine dinucleotide phosphate in the cytosol. Enoyl-[acyl-carrier-protein] reductase (NADPH) (n-C10:0) (EC 2.3.1.86), encoded by WP_075433302.1.
- Trans-Dec-2-enoyl-[acyl-carrier protein] <=> Cis-dec-3-enoyl-[acyl-carrier protein] (n-C10:1) in the cytosol. Trans-2-decenoyl-ACP isomerase, no gene assigned.
- Cis-dec-3-enoyl-[acyl-carrier protein] (n-C10:1) + H+ + Malonyl-[acyl-carrier protein] => 3-oxo-cis-dodec-5-enoyl-[acyl-carrier protein] + Acyl carrier protein + CO2 in the cytosol. 3-oxoacyl-[acyl-carrier-protein] synthase (n-C12:1) (EC 2.3.1.41), encoded by WP_075433152.1.
- 3-oxo-cis-dodec-5-enoyl-[acyl-carrier protein] + H+ + Nicotinamide adenine dinucleotide phosphate - reduced => (R)-3-hydroxy-cis-dodec-5-enoyl-[acyl-carrier protein] + Nicotinamide adenine dinucleotide phosphate in the cytosol. 3-oxoacyl-[acyl-carrier-protein] reductase (n-C12:1) (EC 1.1.1.100), encoded by WP_075433378.1.
- (R)-3-hydroxy-cis-dodec-5-enoyl-[acyl-carrier protein] => H2O + Trans-3-cis-5-dodecenoyl-[acyl-carrier protein] in the cytosol. 3-hydroxyacyl-[acyl-carrier-protein] dehydratase (n-C12:1) (EC 4.2.1.61), encoded by WP_075433280.1.
- H+ + Nicotinamide adenine dinucleotide - reduced + Trans-3-cis-5-dodecenoyl-[acyl-carrier protein] => Cis-dodec-5-enoyl-[acyl-carrier protein] (n-C12:1) + Nicotinamide adenine dinucleotide in the cytosol. Enoyl-[acyl-carrier-protein] reductase (NADH) (n-C12:1) (EC 1.3.1.9), encoded by WP_075433302.1.
- Cis-dodec-5-enoyl-[acyl-carrier protein] (n-C12:1) + H+ + Malonyl-[acyl-carrier protein] => 3-oxo-cis-myristol-7-eoyl-[acyl-carrier protein] + Acyl carrier protein + CO2 in the cytosol. 3-oxoacyl-[acyl-carrier-protein] synthase (n-C14:1) (EC 2.3.1.41), encoded by WP_075433152.1.
- 3-oxo-cis-myristol-7-eoyl-[acyl-carrier protein] + H+ + Nicotinamide adenine dinucleotide phosphate - reduced => (R)-3-hydroxy-cis-myristol-7-eoyl-[acyl-carrier protein] + Nicotinamide adenine dinucleotide phosphate in the cytosol. 3-oxoacyl-[acyl-carrier-protein] reductase (n-C14:1) (EC 1.1.1.100), encoded by WP_075433378.1.
- (R)-3-hydroxy-cis-myristol-7-eoyl-[acyl-carrier protein] => H2O + Trans-3-cis-7-myristoleoyl-[acyl-carrier protein] in the cytosol. 3-hydroxyacyl-[acyl-carrier-protein] dehydratase (n-C14:1) (EC 4.2.1.61), encoded by WP_075433280.1.
- H+ + Nicotinamide adenine dinucleotide - reduced + Trans-3-cis-7-myristoleoyl-[acyl-carrier protein] => Nicotinamide adenine dinucleotide + Cis-tetradec-7-enoyl-[acyl-carrier protein] (n-C14:1) in the cytosol. Enoyl-[acyl-carrier-protein] reductase (NADH) (n-C14:1) (EC 1.3.1.9), encoded by WP_075433302.1.
- H+ + Nicotinamide adenine dinucleotide phosphate - reduced + Trans-3-cis-7-myristoleoyl-[acyl-carrier protein] => Nicotinamide adenine dinucleotide phosphate + Cis-tetradec-7-enoyl-[acyl-carrier protein] (n-C14:1) in the cytosol. Enoyl-[acyl-carrier-protein] reductase (NADPH) (n-C14:1) (EC 1.3.1.10), encoded by WP_075433302.1.
- H+ + Nicotinamide adenine dinucleotide phosphate - reduced + Trans-3-cis-5-dodecenoyl-[acyl-carrier protein] => Cis-dodec-5-enoyl-[acyl-carrier protein] (n-C12:1) + Nicotinamide adenine dinucleotide phosphate in the cytosol. Enoyl-[acyl-carrier-protein] reductase (NADPH) (n-C12:1) (EC 1.3.1.10), encoded by WP_075433302.1.
- H+ + Nicotinamide adenine dinucleotide phosphate - reduced + Trans-Oct-2-enoyl-[acyl-carrier protein] => Nicotinamide adenine dinucleotide phosphate + Octanoyl-ACP (n-C8:0ACP) in the cytosol. Enoyl-[acyl-carrier-protein] reductase (NADPH) (n-C8:0) (EC 2.3.1.86), encoded by WP_075433302.1.
- H+ + Nicotinamide adenine dinucleotide phosphate - reduced + Trans-Hex-2-enoyl-[acyl-carrier protein] => Hexanoyl-ACP (n-C6:0ACP) + Nicotinamide adenine dinucleotide phosphate in the cytosol. Enoyl-[acyl-carrier-protein] reductase (NADPH) (n-C6:0) (EC 2.3.1.86), encoded by WP_075433302.1.
- But-2-enoyl-[acyl-carrier protein] + H+ + Nicotinamide adenine dinucleotide phosphate - reduced => Butyryl-ACP (n-C4:0ACP) + Nicotinamide adenine dinucleotide phosphate in the cytosol. Enoyl-[acyl-carrier-protein] reductase (NADPH) (n-C4:0) (EC 2.3.1.86), encoded by WP_075433302.1.
- ATP [cytosol] + Coenzyme A [cytosol] + H+ [periplasm] + Hexadecenoate (n-C16:1) [periplasm] => AMP [cytosol] + H+ [cytosol] + Hexadecenoyl-CoA (n-C16:1CoA) [cytosol] + Diphosphate [cytosol]. Fatty-acid-CoA ligase (hexadecenoate transport via vectoral Co-A coupling), no gene assigned.
- H2O + Hexadecenoyl-CoA (n-C16:1CoA) => Coenzyme A + H+ + Hexadecenoate (n-C16:1) in the cytosol. Fatty-acid-CoA thioesterase (hexadecenoate), encoded by WP_075433309.1.
- Acetyl-CoA + D-Glucosamine 1-phosphate => N-Acetyl-D-glucosamine 1-phosphate + Coenzyme A + H+ in the cytosol. Glucosamine-1-phosphate N-acetyltransferase (EC 2.3.1.157), encoded by WP_075433102.1.
- N-Acetyl-D-glucosamine 1-phosphate + H+ + UTP => Diphosphate + UDP-N-acetyl-D-glucosamine in the cytosol. UDP-N-acetylglucosamine diphosphorylase (EC 2.7.7.23), encoded by WP_075433102.1.
- Phosphoenolpyruvate + UDP-N-acetyl-D-glucosamine => Phosphate + UDP-N-acetyl-3-O-(1-carboxyvinyl)-D-glucosamine in the cytosol. UDP-N-acetylglucosamine 1-carboxyvinyltransferase (EC 2.5.1.7), encoded by WP_075433619.1.
- H+ + Nicotinamide adenine dinucleotide phosphate - reduced + UDP-N-acetyl-3-O-(1-carboxyvinyl)-D-glucosamine => Nicotinamide adenine dinucleotide phosphate + UDP-N-acetylmuramate in the cytosol. UDP-N-acetylenolpyruvoylglucosamine reductase (EC 1.3.1.98), encoded by WP_075433116.1.
- L-Alanine + ATP + UDP-N-acetylmuramate => ADP + H+ + Phosphate + UDP-N-acetylmuramoyl-L-alanine in the cytosol. UDP-N-acetylmuramoyl-L-alanine synthetase (EC 6.3.2.8), encoded by WP_075433262.1.
- ATP + D-Glutamate + UDP-N-acetylmuramoyl-L-alanine => ADP + H+ + Phosphate + UDP-N-acetylmuramoyl-L-alanyl-D-glutamate in the cytosol. UDP-N-acetylmuramoyl-L-alanyl-D-glutamate synthetase (EC 6.3.2.9), encoded by WP_075433265.1.
- Meso-2,6-Diaminoheptanedioate + ATP + UDP-N-acetylmuramoyl-L-alanyl-D-glutamate => ADP + H+ + Phosphate + UDP-N-acetylmuramoyl-L-alanyl-D-gamma-glutamyl-meso-2,6-diaminopimelate in the cytosol. UDP-N-acetylmuramoyl-L-alanyl-D-glutamyl-meso-2,6-diaminopimelate synthetase (EC 6.3.2.13), encoded by WP_075433267.1.
- D-Alanyl-D-alanine + ATP + UDP-N-acetylmuramoyl-L-alanyl-D-gamma-glutamyl-meso-2,6-diaminopimelate => ADP + H+ + Phosphate + UDP-N-acetylmuramoyl-L-alanyl-D-glutamyl-meso-2,6-diaminopimeloyl-D-alanyl-D-alanine in the cytosol. UDP-N-acetylmuramoyl-L-alanyl-D-glutamyl-meso-2,6-diaminopimeloyl-D-alanyl-D-alanine synthetase (EC 6.3.2.10), no gene assigned.
- Undecaprenyl phosphate + UDP-N-acetylmuramoyl-L-alanyl-D-glutamyl-meso-2,6-diaminopimeloyl-D-alanyl-D-alanine => Undecaprenyl-diphospho-N-acetylmuramoyl-L-alanyl-D-glutamyl-meso-2,6-diaminopimeloyl-D-alanyl-D-alanine + UMP in the cytosol. Phospho-N-acetylmuramoyl-pentapeptide-transferase (meso-2,6-diaminopimelate) (EC 2.7.8.13), encoded by WP_075433266.1.
- UDP-N-acetyl-D-glucosamine + Undecaprenyl-diphospho-N-acetylmuramoyl-L-alanyl-D-glutamyl-meso-2,6-diaminopimeloyl-D-alanyl-D-alanine => H+ + Undecaprenyl-diphospho-N-acetylmuramoyl-(N-acetylglucosamine)-L-ala-D-glu-meso-2,6-diaminopimeloyl-D-ala-D-ala + UDP in the cytosol. UDP-N-acetylglucosamine-N-acetylmuramyl-(pentapeptide)pyrophosphoryl-undecaprenol N-acetylglucosamine transferase (EC 2.4.1.227), encoded by WP_075433263.1.
- D-Fructose 6-phosphate + L-Glutamine => D-Glucosamine 6-phosphate + L-Glutamate in the cytosol. Glutamine-fructose-6-phosphate transaminase (EC 2.6.1.16), encoded by WP_075433101.1.
- D-Glucosamine 1-phosphate <=> D-Glucosamine 6-phosphate in the cytosol. Phosphoglucosamine mutase (EC 5.4.2.10), encoded by WP_075433407.1.
- D-Glutamate <=> L-Glutamate in the cytosol. Glutamate racemase (EC 5.1.1.3), encoded by WP_075433554.1.
- H2O + 1D-myo-Inositol 1-phosphate => Myo-Inositol + Phosphate in the cytosol. Myo-inositol 1-phosphatase (EC 3.1.3.25), encoded by WP_075433320.1.
- H2O + 0.02 Phosphatidylglycerol (Ecoli) => H+ + 0.36 Hexadecanoate (n-C16:0) + 0.07 Hexadecenoate (n-C16:1) + 0.5 Octadecenoate (n-C18:1) + 0.02 Tetradecanoate (n-C14:0) + 0.05 Tetradecenoate (n-C14:1) + 0.02 Acyl-glycerophosphoglycerol (E.coli) in the cytosol. Phospholipase A (phosphatidylglycerol), no gene assigned.
- H2O + 0.02 Acyl-glycerophosphoglycerol (E.coli) => Glycerophosphoglycerol + H+ + 0.36 Hexadecanoate (n-C16:0) + 0.07 Hexadecenoate (n-C16:1) + 0.5 Octadecenoate (n-C18:1) + 0.02 Tetradecanoate (n-C14:0) + 0.05 Tetradecenoate (n-C14:1) in the cytosol. Lysophospholipase L (acyl-glycerophosphoglycerol), no gene assigned.
- H2O + Undecaprenyl diphosphate => H+ + Phosphate + Undecaprenyl phosphate in the cytosol. Undecaprenyl-diphosphatase, encoded by WP_075433130.1.